Ether lipid biosynthesis in Owenia fusiformis

Class: Glycerolipid metabolism. Proteins placed by automatic annotation (unreviewed entries).

Member: alkylglycerone-phosphate synthase (EC 2.5.1.26). Genes: OFUS_LOCUS657 (A0A8J1U920)
  a long chain fatty alcohol + a 1-acylglycerone 3-phosphate = a 1-O-alkylglycerone 3-phosphate + a long-chain fatty acid + H(+) [RHEA:36171]
